Vitamin B6 metabolism - Sitophilus oryzae (rice weevil)
KEGG pathway soy00750
Organism: Sitophilus oryzae (rice weevil) (Eukaryotes > Animals > Insects > Coleoptera)
Projected from a reference pathway through KEGG orthologs, so not all of it need apply to this organism.
Class: Metabolism > Metabolism of cofactors and vitamins

## Reactions
  2-Oxo-3-hydroxy-4-phosphobutanoate <=> O-Phospho-4-hydroxy-L-threonine. O-Phospho-4-hydroxy-L-threonine + 2-Oxoglutarate <=> 2-Oxo-3-hydroxy-4-phosphobutanoate + L-Glutamate (R05085, EC 2.6.1.52). Catalysed by phosphoserine aminotransferase: 115875862, 115881982.
  Pyridoxine phosphate => Pyridoxal phosphate. Pyridoxine phosphate + Oxygen <=> Hydrogen peroxide + Pyridoxal phosphate (R00278, EC 1.4.3.5). Catalysed by pyridoxamine 5'-phosphate oxidase: 115880673, 115886611.
  Pyridoxal => Pyridoxal phosphate. ATP + Pyridoxal <=> ADP + Pyridoxal phosphate (R00174, EC 2.7.1.35). Catalysed by pyridoxine kinase: 115880532.
  Pyridoxal phosphate => Pyridoxal. Pyridoxal phosphate + H2O <=> Pyridoxal + Orthophosphate (R00173, EC 3.1.3.74). Catalysed by pyridoxal phosphate phosphatase PHOSPHO2: 115881518.
  Pyridoxine <=> Pyridoxal. Pyridoxine + Oxygen <=> Pyridoxal + Hydrogen peroxide (R01711, EC 1.4.3.5). Catalysed by pyridoxamine 5'-phosphate oxidase: 115880673, 115886611.
  Pyridoxine => Pyridoxine phosphate. ATP + Pyridoxine <=> ADP + Pyridoxine phosphate (R01909, EC 2.7.1.35). Catalysed by pyridoxine kinase: 115880532.
  Pyridoxine phosphate => Pyridoxine. Pyridoxine + Orthophosphate <=> Pyridoxine phosphate + H2O (R01911, EC 3.1.3.74). Catalysed by pyridoxal phosphate phosphatase PHOSPHO2: 115881518.
  Pyridoxamine phosphate => Pyridoxal phosphate. Pyridoxamine phosphate + H2O + Oxygen <=> Pyridoxal phosphate + Ammonia + Hydrogen peroxide (R00277, EC 1.4.3.5). Catalysed by pyridoxamine 5'-phosphate oxidase: 115880673, 115886611.
  Pyridoxamine <=> Pyridoxal. Pyridoxamine + H2O + Oxygen <=> Pyridoxal + Ammonia + Hydrogen peroxide (R01710, EC 1.4.3.5). Catalysed by pyridoxamine 5'-phosphate oxidase: 115880673, 115886611.
  Pyridoxamine => Pyridoxamine phosphate. ATP + Pyridoxamine <=> ADP + Pyridoxamine phosphate (R02493, EC 2.7.1.35). Catalysed by pyridoxine kinase: 115880532.
  Pyridoxamine phosphate => Pyridoxamine. Pyridoxamine + Orthophosphate <=> Pyridoxamine phosphate + H2O (R02494, EC 3.1.3.74). Catalysed by pyridoxal phosphate phosphatase PHOSPHO2: 115881518.
